A KEGG organism pathway
Organism: Herbaspirillum huttiense (Prokaryotes > Bacteria > Betaproteobacteria > Herbaspirillum)
Derived from the reference map by orthology, which does not show that the pathway is active here.
Only part of this genome's gene assignments is listed here.

[Reaction sequence 1]
1. Acetyl-CoA <=> Acetyl phosphate. Acetyl-CoA + Orthophosphate <=> CoA + Acetyl phosphate (R00230, EC 2.3.1.8). Catalysed by phosphate acetyltransferase: E2K99_01400.
2. Acetyl phosphate <=> Acetate. ATP + Acetate <=> ADP + Acetyl phosphate (R00315, EC 2.7.2.1). Catalysed by acetate kinase: E2K99_01405.

[Further reactions]
* Taurine => 5-L-Glutamyl-taurine. (5-L-Glutamyl)-peptide + Taurine <=> Peptide + 5-L-Glutamyl-taurine (R01687, EC 2.3.2.2). Catalysed by gamma-glutamyltranspeptidase / glutathione hydrolase: ggt (E2K99_05130), E2K99_09380.

This pathway is Taurine and hypotaurine metabolism - Herbaspirillum huttiense.
KEGG pathway hhf00430
Class: Metabolism > Metabolism of other amino acids

[Modules complete in this genome]
* Phosphate acetyltransferase-acetate kinase pathway, acetyl-CoA => acetate (M00579)
